KDO(2)-lipid A biosynthesis in Desulfotignum phosphitoxidans DSM 13687

Class: Glycolipid biosynthesis. Proteins placed by automatic annotation (unreviewed entries).

Other members. Genes: acpP (Dpo_7c01520, S0G4A0)
